Organism: Beta vulgaris subsp. vulgaris
Source: MapMan bin assignment (MapMan store resource 534)

Genes assigned to this bin (4):
bv4_084720_myet, bv7_163460_jmqz, bv7_173620_ffuo, bv8_190960_nnjy

MapMan bin: Carbohydrate metabolism > sucrose metabolism > degradation > sucrose synthase
Identifier: 3.1.4.2
Parent bin: Carbohydrate metabolism > sucrose metabolism > degradation
